AGORA2 Acinetobacter calcoaceticus RUH2202: Nitrogen metabolism
Organism: Acinetobacter calcoaceticus RUH2202
7 reactions and 6 genes.

1. N-(Carboxyaminomethyl)urea aminohydrolase
   2 proton + N-(Carboxyaminomethyl)urea ⇌ Carbon dioxide + N-(Aminomethyl)urea  (cytosol)
   Genes: HMPREF0012_RS12535 or WP_003654135.1

2. N-(Aminomethyl)urea aminohydrolase
   Water + N-(Aminomethyl)urea ⇌ N-(Hydroxymethyl)urea + Ammonium  (cytosol)
   Genes: WP_003654135.1 or HMPREF0012_RS12535

3. nitric oxide dioxygenase, EC 1.14.12.17
   Nicotinamide adenine dinucleotide - reduced + 2 Nitric oxide + 2 O2 → proton + Nicotinamide adenine dinucleotide + 2 Nitrate  (cytosol)
   Genes: 575585.3.3441_87.peg
   MetaNetX MNXR3849

4. nitrate reductase NADH, EC 1.7.1.1
   proton + Nicotinamide adenine dinucleotide - reduced + Nitrate → Water + Nicotinamide adenine dinucleotide + Nitrite  (cytosol)
   Genes: 575585.3.1095_34.peg

5. nitrate reductase NADPH, EC 1.7.1.3
   proton + Nicotinamide adenine dinucleotide phosphate - reduced + Nitrate → Water + Nicotinamide adenine dinucleotide phosphate + Nitrite  (cytosol)
   Genes: 575585.3.1095_34.peg
   MetaNetX MNXR6576

6. nitric oxide dioxygenase, EC 1.14.12.17
   Nicotinamide adenine dinucleotide phosphate - reduced + 2 Nitric oxide + 2 O2 → proton + Nicotinamide adenine dinucleotide phosphate + 2 Nitrate  (cytosol)
   Genes: 575585.3.3441_87.peg
   MetaNetX MNXR3850

7. Ureidoglycolate hydrolase, EC 3.5.3.19
   Water + 2 proton + (-)-Ureidoglycolate → Carbon dioxide + glyoxylate + 2 Ammonium  (cytosol)
   Genes: WP_003654136.1 or HMPREF0012_RS12540
   MetaNetX MNXR84388

Genes: WP_003654135.1, HMPREF0012_RS12535, 575585.3.3441_87.peg, 575585.3.1095_34.peg, WP_003654136.1, HMPREF0012_RS12540